A KEGG organism pathway
Organism: Providencia rustigianii (Prokaryotes > Bacteria > Enterobacteria > Providencia)
Derived from the reference map by orthology, which does not show that the pathway is active here.

## Reaction sequence 1
Step 1: Nitrate => Nitrite. Nitrite + Acceptor + H2O <=> Nitrate + Reduced acceptor (R00798, EC 1.7.99.-). Catalysed by nitrate reductase (cytochrome): napA (NCTC6933_02833); nitrate reductase (cytochrome), electron transfer subunit: napB (NCTC6933_02830). Alternatively: 2 Ferrocytochrome + Nitrate <=> 2 Ferricytochrome + Nitrite + H2O (R03071, EC 1.9.6.1). Catalysed by nitrate reductase (cytochrome): napA.
Step 2: Nitrite => Ammonia. Ammonia + 2 H2O + 6 Ferricytochrome c <=> Nitrite + 6 Ferrocytochrome c + 6 H+ (R05712, EC 1.7.2.2). Catalysed by nitrite reductase (cytochrome c-552): nrfA (NCTC6933_02836).

## Further reactions
  Carbamoyl phosphate => Carbamate. ATP + Carbamate <=> ADP + Carbamoyl phosphate (R01395, EC 2.7.2.2). Catalysed by carbamate kinase: arcC2 (NCTC6933_00204).
  Ammonia => L-Glutamine. ATP + L-Glutamate + Ammonia <=> ADP + Orthophosphate + L-Glutamine (R00253, EC 6.3.1.2). Catalysed by glutamine synthetase: glnA (NCTC6933_00342).
  L-Glutamate <=> Ammonia. L-Glutamate + NADP+ + H2O <=> 2-Oxoglutarate + Ammonia + NADPH + H+ (R00248, EC 1.4.1.13, 1.4.1.4). Catalysed by glutamate dehydrogenase (NADP+): gdhA (NCTC6933_00109); glutamate synthase (NADPH) small chain: gltD (NCTC6933_03311).
  L-Glutamine => L-Glutamate. 2 L-Glutamate + NADP+ <=> L-Glutamine + 2-Oxoglutarate + NADPH + H+ (R00114, EC 1.4.1.13). Catalysed by glutamate synthase (NADPH) small chain: gltD.
  CO2 => HCO3-. HCO3- + H+ <=> CO2 + H2O (R10092, EC 4.2.1.1). Catalysed by carbonic anhydrase: can_1 (NCTC6933_03022), can_2 (NCTC6933_03534).
  Hydroxylamine => Ammonia. Ammonia + NAD+ + H2O <=> Hydroxylamine + NADH + H+ (R00143, EC 1.7.99.1). Catalysed by hydroxylamine reductase: hcp (NCTC6933_02803).
  2-Nitropropane => Nitrite. Ethylnitronate + Oxygen + Reduced FMN <=> Acetaldehyde + Nitrite + FMN + H2O (R00025, EC 1.13.12.16). Catalysed by nitronate monooxygenase: NCTC6933_00378.
  Nitrile => Ammonia. Nitrile + 2 H2O <=> Carboxylate + Ammonia (R00540, EC 3.5.5.1). Catalysed by nitrilase: nitA (NCTC6933_00565).

Name of this pathway: Nitrogen metabolism - Providencia rustigianii
KEGG pathway prj00910
Class: Metabolism > Energy metabolism
